# Acarbose and validamycin biosynthesis - Mycobacterium shigaense
KEGG pathway mshg00525
Organism: Mycobacterium shigaense (Prokaryotes > Bacteria > Actinomycetota > Mycobacterium)
Projected from a reference pathway through KEGG orthologs, so not all of it need apply to this organism.
Class: Metabolism > Biosynthesis of other secondary metabolites

[Reactions]
* D-Glucose 1-phosphate => dTDP-glucose. dTTP + D-Glucose 1-phosphate <=> Diphosphate + dTDP-glucose (R02328, EC 2.7.7.24). Catalysed by glucose-1-phosphate thymidylyltransferase: rmlA (MSG_00539).
* dTDP-glucose => dTDP-4-oxo-6-deoxy-D-glucose. dTDP-glucose <=> dTDP-4-oxo-6-deoxy-D-glucose + H2O (R06513, EC 4.2.1.46). Catalysed by dTDP-glucose 4,6-dehydratase: rmlB (MSG_00976).
